EMBL GEMs Paenisporosarcina indica PN2: Nucleotide Metabolism
Organism: Paenisporosarcina indica PN2
3 reactions and 3 genes.
The model file names no subsystems; reactions are grouped by the subsystem or pathway that their identifiers have in BiGG, VMH, KEGG or MetaCyc, so a group may be only a fragment of its pathway.

1. Adenylate kinase (Inorganic triphosphate), EC 2.7.4.3
   AMP + Inorganic triphosphate <-> ADP + Diphosphate  (cytosol)
   Genes: WP_075620178.1

2. CMP deaminase, EC 3.5.4.12
   CMP + H+ + H2O -> Ammonium + UMP  (cytosol)
   Genes: WP_075618140.1

3. CTP synthase  NH3, EC 6.3.4.2
   ATP + Ammonium + UTP -> ADP + CTP + 2 H+ + Phosphate  (cytosol)
   Genes: WP_075618388.1

Genes: WP_075620178.1, WP_075618140.1, WP_075618388.1